Protein modification > cysteine disulfide formation > endoplasmic reticulum > protein disulfide isomerase (PDI-A)
Amborella trichopoda, MapMan bin assignment (PLAZA 5.0)

Identifier: 18.12.1.5
Parent bin: Protein modification > cysteine disulfide formation > endoplasmic reticulum

Genes assigned to this bin (2):
- ATR0706G068
- ATR1159G039
